Cyanoamino acid metabolism - Neisseria dumasiana
KEGG pathway ndu00460
Organism: Neisseria dumasiana (Prokaryotes > Bacteria > Betaproteobacteria > Neisseria)
Genes are placed on KEGG's reference pathway by orthology. The organism may not use every step.
Class: Metabolism > Metabolism of other amino acids

Reactions:
L-Asparagine => L-Aspartate. L-Asparagine + H2O <=> L-Aspartate + Ammonia (R00485, EC 3.5.1.1). Catalysed by L-asparaginase: LVJ88_05280.
3-Cyano-L-alanine => gamma-Glutamyl-beta-cyanoalanine. 3-Cyano-L-alanine + L-Glutamate <=> gamma-Glutamyl-beta-cyanoalanine + H2O (R03970, EC 2.3.2.2). Catalysed by gamma-glutamyltranspeptidase / glutathione hydrolase: ggt (LVJ88_12355).
3-Aminopropiononitrile => gamma-Glutamyl-beta-aminopropiononitrile. 3-Aminopropiononitrile + L-Glutamate <=> gamma-Glutamyl-beta-aminopropiononitrile + H2O (R03971, EC 2.3.2.2). Catalysed by gamma-glutamyltranspeptidase / glutathione hydrolase: ggt.
Glycine <=> L-Serine. 5,10-Methylenetetrahydrofolate + Glycine + H2O <=> Tetrahydrofolate + L-Serine (R00945, EC 2.1.2.1). Catalysed by glycine hydroxymethyltransferase: LVJ88_03765.
